Lysine degradation - Vreelandella venusta MA-ZP17-13
KEGG pathway hvn00310
Organism: Vreelandella venusta MA-ZP17-13 (Prokaryotes > Bacteria > other Gammaproteobacteria > Vreelandella)
The steps and any description are KEGG's general ones. This genome's genes are matched to them by orthology.
Class: Metabolism > Amino acid metabolism

Lysine degradation, bacteria, L-lysine => glutarate => succinate/acetyl-CoA (module M00957, partly present):
1. L-Lysine => 5-Aminopentanamide. Reaction R00449. No gene is listed for this step.
2. 5-Aminopentanamide => 5-Aminopentanoate. Reaction R02273. No gene is listed for this step.
3. 5-Aminopentanoate <=> 5-Oxopentanoate. 5-Aminopentanoate + 2-Oxoglutarate <=> 5-Oxopentanoate + L-Glutamate (R02274, EC 2.6.1.48). Catalysed by 4-aminobutyrate aminotransferase / (S)-3-amino-2-methylpropionate transaminase / 5-aminovalerate transaminase: gabT (EI420_17735).
4. 5-Oxopentanoate <=> Glutarate. 5-Oxopentanoate + NAD+ + H2O <=> Glutarate + NADH + H+ (R02401, EC 1.2.1.20). Catalysed by succinate-semialdehyde dehydrogenase / glutarate-semialdehyde dehydrogenase: EI420_10305, EI420_12745, EI420_15090, EI420_17740.
5. Glutarate + 2-Oxoglutarate => (S)-2-Hydroxyglutarate + Succinate. Glutarate + 2-Oxoglutarate + Oxygen <=> (S)-2-Hydroxyglutarate + Succinate + CO2 (R12216, EC 1.14.11.64). Catalysed by glutarate dioxygenase: csiD (EI420_11305).
6. (S)-2-Hydroxyglutarate => 2-Oxoglutarate. (S)-2-Hydroxyglutarate + Quinone <=> 2-Oxoglutarate + Hydroquinone (R12217, EC 1.1.5.13). Catalysed by (S)-2-hydroxyglutarate dehydrogenase: EI420_11310.
7. From the product of step 4: Glutarate => Glutaryl-CoA. Glutarate + Succinyl-CoA <=> Glutaryl-CoA + Succinate (R13035, EC 2.8.3.-). Catalysed by glutaryl-CoA transferase: EI420_03395, EI420_18860.
8. Glutaryl-CoA => Crotonoyl-CoA. Glutaryl-CoA + Electron-transferring flavoprotein <=> Crotonoyl-CoA + Reduced electron-transferring flavoprotein + CO2 (R02488, EC 1.3.8.6). Catalysed by glutaryl-CoA dehydrogenase: EI420_03400.
9. Crotonoyl-CoA => (S)-3-Hydroxybutanoyl-CoA. (S)-3-Hydroxybutanoyl-CoA <=> Crotonoyl-CoA + H2O (R03026, EC 4.2.1.17). Catalysed by enoyl-CoA hydratase: EI420_18600, EI420_18870; 3-hydroxyacyl-CoA dehydrogenase / enoyl-CoA hydratase / 3-hydroxybutyryl-CoA epimerase / enoyl-CoA isomerase: fadB (EI420_06930).
10. (S)-3-Hydroxybutanoyl-CoA <=> Acetoacetyl-CoA. (S)-3-Hydroxybutanoyl-CoA + NAD+ <=> Acetoacetyl-CoA + NADH + H+ (R01975, EC 1.1.1.35). Catalysed by 3-hydroxyacyl-CoA dehydrogenase / enoyl-CoA hydratase / 3-hydroxybutyryl-CoA epimerase / enoyl-CoA isomerase: fadB.
11. Acetoacetyl-CoA => Acetyl-CoA. 2 Acetyl-CoA <=> CoA + Acetoacetyl-CoA (R00238, EC 2.3.1.9). Catalysed by acetyl-CoA C-acetyltransferase: EI420_01690, EI420_06790, EI420_06890.

Lysine degradation, bacteria, L-lysine => D-lysine => succinate (module M00960, partly present):
1. L-Lysine <=> D-Lysine (R00460, EC 5.1.1.10). Catalysed by amino-acid racemase: EI420_04950; amino-acid racemase: alr (EI420_12715).
2. D-Lysine <=> 6-Amino-2-oxohexanoate (R13034). Catalysed by D-lysine oxidase: EI420_09885.
3. 6-Amino-2-oxohexanoate => Delta1-Piperideine-2-carboxylate. 6-Amino-2-oxohexanoate <=> Delta1-Piperideine-2-carboxylate + H2O (R04175). Non-enzymatic.
4. Delta1-Piperideine-2-carboxylate => L-Pipecolate. Reaction R02203. No gene is listed for this step.
5. L-Pipecolate => (S)-2,3,4,5-Tetrahydropyridine-2-carboxylate. (S)-2,3,4,5-Tetrahydropyridine-2-carboxylate <=> L-Pipecolate (R08414). Catalysed by L-pipecolate oxidase: EI420_18400.
6. (S)-2,3,4,5-Tetrahydropyridine-2-carboxylate => L-2-Aminoadipate 6-semialdehyde. Reaction R02317. No gene is listed for this step.
7. L-2-Aminoadipate 6-semialdehyde <=> L-2-Aminoadipate (R13037). Catalysed by L-aminoadipate-semialdehyde dehydrogenase: EI420_18390.
8. L-2-Aminoadipate <=> 2-Oxoadipate. L-2-Aminoadipate + 2-Oxoglutarate <=> 2-Oxoadipate + L-Glutamate (R01939, EC 2.6.1.39). Catalysed by 2-aminoadipate transaminase: EI420_18460.
9. 2-Oxoadipate => (R)-2-Hydroxyglutarate. 2-Oxoadipate + Oxygen <=> (R)-2-Hydroxyglutarate + CO2 (R13011, EC 1.13.11.93). Catalysed by 2-oxoadipate dioxygenase/decarboxylase: EI420_18450.
10. (R)-2-Hydroxyglutarate <=> 2-Oxoglutarate (R13036, EC 1.1.-.-). Catalysed by (R)-2-hydroxyglutarate dehydrogenase: EI420_18455.
11. 2-Oxoglutarate => Succinate. Reaction R12216 (csiD), as in step 5 of module M00957.

Further reactions:
[Dihydrolipoyllysine-residue succinyltransferase] S-glutaryldihydrolipoyllysine => Glutaryl-CoA. Glutaryl-CoA + Enzyme N6-(dihydrolipoyl)lysine <=> CoA + [Dihydrolipoyllysine-residue succinyltransferase] S-glutaryldihydrolipoyllysine (R02571, EC 2.3.1.61). Catalysed by 2-oxoglutarate dehydrogenase E2 component (dihydrolipoamide succinyltransferase): odhB (EI420_05510).
Enzyme N6-(dihydrolipoyl)lysine => Enzyme N6-(lipoyl)lysine. Enzyme N6-(dihydrolipoyl)lysine + NAD+ <=> Enzyme N6-(lipoyl)lysine + NADH + H+ (R07618, EC 1.8.1.4). Catalysed by dihydrolipoyl dehydrogenase: lpdA (EI420_05515).
4-Trimethylammoniobutanal => 4-Trimethylammoniobutanoate. 4-Trimethylammoniobutanal + NAD+ + H2O <=> 4-Trimethylammoniobutanoate + NADH + H+ (R03283, EC 1.2.1.3). Catalysed by aldehyde dehydrogenase (NAD+): EI420_17955.

Other genes on the map:
EI420_01285: CoA transferase subunit
